Organism: Roseivivax marinus. Proteins placed by automatic annotation (unreviewed entries).

Sub-pathway: IMP from 5-formamido-1-(5-phospho-D-ribosyl)imidazole-4-carboxamide
Step 1 of 1: IMP cyclohydrolase (EC 3.5.4.10); phosphoribosylaminoimidazolecarboxamide formyltransferase (EC 2.1.2.3). Genes: purH (ATO8_13412, W4HIW9)
  IMP + H2O = 5-formamido-1-(5-phospho-D-ribosyl)imidazole-4-carboxamide [RHEA:18445]
  (6R)-10-formyltetrahydrofolate + 5-amino-1-(5-phospho-beta-D-ribosyl)imidazole-4-carboxamide = 5-formamido-1-(5-phospho-D-ribosyl)imidazole-4-carboxamide + (6S)-5,6,7,8-tetrahydrofolate [RHEA:22192]

Sub-pathway: N(1)-(5-phospho-D-ribosyl)glycinamide from 5-phospho-alpha-D-ribose 1-diphosphate
Step 1 of 2: amidophosphoribosyltransferase (EC 2.4.2.14). Genes: purF (ATO8_02465, W4HPV9)
  5-phospho-beta-D-ribosylamine + L-glutamate + diphosphate = 5-phospho-alpha-D-ribose 1-diphosphate + L-glutamine + H2O [RHEA:14905]
Step 2 of 2: phosphoribosylamine--glycine ligase (EC 6.3.4.13). Genes: purD (ATO8_15573, W4HI47)
  5-phospho-beta-D-ribosylamine + glycine + ATP = N(1)-(5-phospho-beta-D-ribosyl)glycinamide + ADP + phosphate + H(+) [RHEA:17453]

Sub-pathway: N(2)-formyl-N(1)-(5-phospho-D-ribosyl)glycinamide from N(1)-(5-phospho-D-ribosyl)glycinamide (10-formyl THF route)
Step 1 of 1: phosphoribosylglycinamide formyltransferase 1 (EC 2.1.2.2). Genes: purN (ATO8_00100, W4HPA7)
  N(1)-(5-phospho-beta-D-ribosyl)glycinamide + (6R)-10-formyltetrahydrofolate = N(2)-formyl-N(1)-(5-phospho-beta-D-ribosyl)glycinamide + (6S)-5,6,7,8-tetrahydrofolate + H(+) [RHEA:15053]

Sub-pathway: 5-amino-1-(5-phospho-D-ribosyl)imidazole from N(2)-formyl-N(1)-(5-phospho-D-ribosyl)glycinamide
Step 1 of 2: phosphoribosylformylglycinamidine synthase (EC 6.3.5.3). Genes: purS (ATO8_01930, W4HPD7), purL (ATO8_02345, W4HRQ4)
  N(2)-formyl-N(1)-(5-phospho-beta-D-ribosyl)glycinamide + L-glutamine + ATP + H2O = 2-formamido-N(1)-(5-O-phospho-beta-D-ribosyl)acetamidine + L-glutamate + ADP + phosphate + H(+) [RHEA:17129]
Step 1 of 2: phosphoribosylformylglycinamidine synthase (EC 6.3.5.3); glutaminase (EC 3.5.1.2). Genes: purQ (ATO8_01925, W4HR84)
  N(2)-formyl-N(1)-(5-phospho-beta-D-ribosyl)glycinamide + L-glutamine + ATP + H2O = 2-formamido-N(1)-(5-O-phospho-beta-D-ribosyl)acetamidine + L-glutamate + ADP + phosphate + H(+) [RHEA:17129]
  L-glutamine + H2O = L-glutamate + NH4(+) [RHEA:15889]
Step 2 of 2: phosphoribosylformylglycinamidine cyclo-ligase (EC 6.3.3.1). Genes: purM (ATO8_00095, W4HNB6)
  2-formamido-N(1)-(5-O-phospho-beta-D-ribosyl)acetamidine + ATP = 5-amino-1-(5-phospho-beta-D-ribosyl)imidazole + ADP + phosphate + H(+) [RHEA:23032]

Sub-pathway: 5-amino-1-(5-phospho-D-ribosyl)imidazole-4-carboxylate from 5-amino-1-(5-phospho-D-ribosyl)imidazole (N5-CAIR route)
Step 1 of 2: 5-(carboxyamino)imidazole ribonucleotide synthase (EC 6.3.4.18). Genes: purK (ATO8_14617, W4HHP8)
  5-amino-1-(5-phospho-beta-D-ribosyl)imidazole + hydrogencarbonate + ATP = 5-carboxyamino-1-(5-phospho-D-ribosyl)imidazole + ADP + phosphate + 2 H(+) [RHEA:19317]
Step 2 of 2: 5-(carboxyamino)imidazole ribonucleotide mutase (EC 5.4.99.18). Genes: purE (ATO8_14612, W4HGP3)
  5-carboxyamino-1-(5-phospho-D-ribosyl)imidazole + H(+) = 5-amino-1-(5-phospho-D-ribosyl)imidazole-4-carboxylate [RHEA:13193]

Sub-pathway: 5-amino-1-(5-phospho-D-ribosyl)imidazole-4-carboxamide from 5-amino-1-(5-phospho-D-ribosyl)imidazole-4-carboxylate
Step 1 of 2: phosphoribosylaminoimidazolesuccinocarboxamide synthase (EC 6.3.2.6). Genes: purC (ATO8_01935, W4HQC0)
  5-amino-1-(5-phospho-D-ribosyl)imidazole-4-carboxylate + L-aspartate + ATP = (2S)-2-[5-amino-1-(5-phospho-beta-D-ribosyl)imidazole-4-carboxamido]succinate + ADP + phosphate + 2 H(+) [RHEA:22628]
Step 2 of 2: adenylosuccinate lyase (EC 4.3.2.2). Genes: ATO8_01250 (W4HQ01)
  N(6)-(1,2-dicarboxyethyl)-AMP = fumarate + AMP [RHEA:16853]
  (2S)-2-[5-amino-1-(5-phospho-beta-D-ribosyl)imidazole-4-carboxamido]succinate = 5-amino-1-(5-phospho-beta-D-ribosyl)imidazole-4-carboxamide + fumarate [RHEA:23920]

Sub-pathway: formate from 10-formyl-5,6,7,8-tetrahydrofolate
Step 1 of 1: formyltetrahydrofolate deformylase (EC 3.5.1.10). Genes: purU (ATO8_12641, W4HI90)
  (6R)-10-formyltetrahydrofolate + H2O = (6S)-5,6,7,8-tetrahydrofolate + formate + H(+) [RHEA:19833]

Pathway: IMP biosynthesis via de novo pathway (purine metabolism) in Roseivivax marinus.
